AGORA2 Cedecea davisae DSM 4568: Tryptophan metabolism
Organism: Cedecea davisae DSM 4568
13 reactions and 14 genes.

1. 5-Hydroxy-L-Tryptophan Decarboxy-Lyase, EC 4.1.1.28
   5-hydroxy-L-tryptophan + proton → Carbon dioxide + Serotonin  (cytosol)
   Genes: g.32230.CDS.4229

2. 5-Hydroxykynurenamine Decarboxy-Lyase, EC 4.1.1.28
   5-hydroxykynurenine + proton → 5-Hydroxykynurenamine + Carbon dioxide  (cytosol)
   Genes: g.32230.CDS.4229

3. Acetyl Coenzyme A C-Acetyltransferase, EC 2.3.1.9
   2 Acetyl-CoA ⇌ Acetoacetyl-CoA + Coenzyme A  (cytosol)
   Genes: (g.32230.CDS.2506 or g.32230.CDS.2161 or g.32230.CDS.4098) or (g.32230.CDS.4098 or g.32230.CDS.2161 or g.32230.CDS.2506)

4. anthranilate synthase, EC 4.1.3.27
   chorismate + L-glutamine → anthranilate + L-glutamate + proton + Pyruvate  (cytosol)
   Genes: 566551.4.2205_1.peg or 566551.4.2206_2_5.peg

5. anthranilate phosphoribosyltransferase, EC 2.4.2.18
   anthranilate + 5-Phospho-alpha-D-ribose 1-diphosphate → Diphosphate + N-(5-Phospho-D-ribosyl)anthranilate  (cytosol)
   Genes: 566551.4.2206_2_5.peg

6. phosphoribosylanthranilate isomerase, EC 5.3.1.24
   N-(5-Phospho-D-ribosyl)anthranilate ⇌ 1-(2-Carboxyphenylamino)-1-deoxy-D-ribulose 5-phosphate  (cytosol)
   Genes: 566551.4.2207_9_6.peg

7. indole-3-glycerol-phosphate synthase, EC 4.1.1.48
   1-(2-Carboxyphenylamino)-1-deoxy-D-ribulose 5-phosphate + proton → C-(3-Indolyl)-glycerol 3-phosphate + Carbon dioxide + Water  (cytosol)
   Genes: 566551.4.2207_9_6.peg

8. tryptophan synthase (indoleglycerol phosphate), EC 4.2.1.20
   C-(3-Indolyl)-glycerol 3-phosphate + L-serine → Glyceraldehyde 3-phosphate + Water + L-tryptophan  (cytosol)
   Genes: 566551.4.2208_11.peg or 566551.4.2209_10.peg

9. L-Tryptophan Decarboxy-Lyase, EC 4.1.1.28
   proton + L-tryptophan → Carbon dioxide + Tryptamine  (cytosol)
   Genes: g.32230.CDS.4229

10. tryptophan transaminase, EC 2.6.1.27
   2-Oxoglutarate + L-tryptophan ⇌ L-glutamate + Indolepyruvate  (cytosol)
   Genes: 566551.4.peg.2658

11. tryptophan synthase (indoleglycerol phosphate), EC 4.1.2.8, 4.2.1.20
   C-(3-Indolyl)-glycerol 3-phosphate → Glyceraldehyde 3-phosphate + Indole  (cytosol)
   Genes: 566551.4.peg.2208 or 566551.4.peg.2209

12. tryptophan synthase (indole), EC 4.2.1.122, 4.2.1.20
   Indole + L-serine → Water + L-tryptophan  (cytosol)
   Genes: 566551.4.peg.2208 or 566551.4.peg.2209

13. anthranilate synthase 2, EC 4.1.3.27
   chorismate + Ammonium → anthranilate + Water + proton + Pyruvate  (cytosol)
   Genes: 566551.4.peg.2205 or 566551.4.peg.2206

Genes: g.32230.CDS.4229, g.32230.CDS.2506, g.32230.CDS.2161, g.32230.CDS.4098, 566551.4.2206_2_5.peg, 566551.4.2205_1.peg, 566551.4.peg.2205, 566551.4.peg.2206, 566551.4.2207_9_6.peg, 566551.4.2208_11.peg, 566551.4.2209_10.peg, 566551.4.peg.2208, 566551.4.peg.2209, 566551.4.peg.2658